Pathway: Pentose and glucuronate interconversions - Methanospirillum hungatei
KEGG pathway mhu00040
Organism: Methanospirillum hungatei (Prokaryotes > Archaea > Methanobacteriota > Methanospirillum)
Projected from a reference pathway through KEGG orthologs, so not all of it need apply to this organism.
Class: Metabolism > Carbohydrate metabolism

Reactions
  UDP-glucose <=> UDP-glucuronate. UDP-glucose + H2O + 2 NAD+ <=> UDP-glucuronate + 2 NADH + 2 H+ (R00286, EC 1.1.1.22). Catalysed by UDPglucose 6-dehydrogenase: Mhun_2113, Mhun_3078.
  D-Glucose 1-phosphate => UDP-glucose. UTP + D-Glucose 1-phosphate <=> Diphosphate + UDP-glucose (R00289, EC 2.7.7.9). Catalysed by UTP--glucose-1-phosphate uridylyltransferase: Mhun_2114, Mhun_3079.
  D-Ribulose 1-phosphate <=> Glycerone phosphate + Glycolaldehyde (R12696, EC 4.1.2.17). Catalysed by L-fuculose-phosphate aldolase: Mhun_3173.
